L-threonine degradation via propanoate pathway in Sporomusa malonica

Class: Amino-acid degradation. Proteins placed by automatic annotation (unreviewed entries).

Sub-pathway: propanoate from L-threonine
Step 1 of 4: threonine ammonia-lyase (EC 4.3.1.19). Genes: SAMN04488500_104237 (A0A1W1ZVX1), SAMN04488500_107197 (A0A1W2BHQ8)
  L-threonine = 2-oxobutanoate + NH4(+) [RHEA:22108]
